Organism: Roseburia inulinivorans DSM 16841
Category: Metabolite Pathway / Metabolic
Propagated by homology from SMP0002096

Genes in the diagram:
ROSEINA2194_00162, ROSEINA2194_01235

Compounds and other labels in the diagram:
Acetyl-CoA; an ubiquinol ; D-Lactic acid; Hydrogen Ion; L-Threonine; Protein; Pyruvaldehyde; Pyruvate; Pyruvic acid; ubiquinone; Water

Description:
The most common pathway for methylglyoxal detoxification is the glyoxalase system, which is composed of two enzymes that together convert methylglyoxal to (R)-lactate in the presence of glutathione. However, in E. coli, a single enzyme, glyoxalase III, catalyzes this conversion in a single step without involvement of glutathione. Activity of glyoxalase III increases at the transition to stationary phase and expression is dependent on RpoS, suggesting that this pathway may be important during stationary phase. (EcoCyc)

Pathway: Methylglyoxal Degradation II (SMP0533047)